Organism: Ricinus communis
Source: PlantRegMap
Method: promoter scan with the factor's binding motif, no further support

Genes with the motif in their promoter (187):
27466.t000002, 27538.t000010, 27541.t000001, 27613.t000015, 27675.t000005, 27675.t000006, 27699.t000013, 27739.t000001, 27742.t000009, 27851.t000003, 27894.t000024, 28153.t000006, 28176.t000009, 28179.t000024, 28223.t000003, 28333.t000007, 28333.t000020, 28554.t000001, 28641.t000001, 28659.t000006, 28859.t000005, 28875.t000001, 28883.t000022, 29092.t000015, 29206.t000001,
29222.t000009, 29308.t000011, 29381.t000002, 29428.t000001, 29439.t000003, 29489.t000005, 29588.t000006, 29596.t000008, 29603.t000032, 29615.t000013, 29633.t000041, 29633.t000042, 29634.t000081, 29636.t000002, 29646.t000012, 29648.t000030, 29661.t000004, 29676.t000060, 29680.t000095, 29709.t000026, 29709.t000027, 29726.t000017, 29726.t000062, 29726.t000115, 29728.t000005,
29729.t000025, 29732.t000005, 29737.t000004, 29737.t000016, 29738.t000007, 29739.t000073, 29739.t000105, 29742.t000035, 29751.t000050, 29758.t000019, 29762.t000019, 29765.t000029, 29780.t000017, 29813.t000015, 29820.t000033, 29822.t000080, 29822.t000119, 29822.t000193, 29838.t000085, 29841.t000132, 29842.t000095, 29842.t000119, 29843.t000012, 29844.t000113, 29848.t000085,
29848.t000202, 29848.t000256, 29850.t000006, 29850.t000010, 29851.t000126, 29852.t000015, 29852.t000046, 29854.t000005, 29869.t000056, 29883.t000075, 29883.t000076, 29888.t000003, 29889.t000169, 29901.t000017, 29908.t000068, 29908.t000243, 29908.t000262, 29912.t000250, 29912.t000275, 29917.t000025, 29929.t000220, 29929.t000230, 29941.t000003, 29942.t000016, 29942.t000017,
29953.t000009, 29957.t000050, 29976.t000007, 29983.t000172, 29993.t000030, 30005.t000041, 30008.t000003, 30008.t000011, 30010.t000025, 30024.t000058, 30026.t000006, 30026.t000040, 30027.t000032, 30040.t000013, 30042.t000003, 30055.t000002, 30055.t000094, 30066.t000012, 30066.t000032, 30068.t000085, 30068.t000126, 30068.t000148, 30073.t000094, 30074.t000004, 30076.t000120,
30076.t000134, 30078.t000110, 30098.t000037, 30099.t000102, 30099.t000108, 30100.t000004, 30108.t000003, 30115.t000021, 30116.t000005, 30128.t000290, 30128.t000372, 30128.t000443, 30131.t000200, 30138.t000082, 30138.t000135, 30140.t000004, 30146.t000039, 30147.t000219, 30147.t000315, 30147.t000376, 30147.t000574, 30148.t000067, 30169.t000190, 30169.t000332, 30170.t000303,
30170.t000317, 30170.t000359, 30170.t000496, 30170.t000692, 30174.t000033, 30174.t000127, 30174.t000195, 30174.t000338, 30174.t000530, 30177.t000004, 30189.t000041, 30190.t000184, 30190.t000379, 30198.t000036, 30204.t000002, 30204.t000051, 30205.t000012, 30923.t000002, 31547.t000002, 31754.t000001, 31754.t000002, 31924.t000002, 32213.t000001, 32213.t000002, 34259.t000002,
34637.t000002, 36031.t000001, 37353.t000001, 37353.t000002, 38068.t000001, 43694.t000001, 50285.t000001, 51971.t000002, 52283.t000002, 55084.t000001, 57154.t000001, 59505.t000004

Regulon: 29725.t000004 targets
